Tetrahydrofolate interconversion in Xylaria hypoxylon

Class: One-carbon metabolism. Proteins placed by automatic annotation (unreviewed entries).

Member: glycine hydroxymethyltransferase (EC 2.1.2.1). Genes: E0Z10_g6393 (A0A4Z0YTG4), E0Z10_g6881 (A0A4Z0YTU1)
  (6R)-5,10-methylene-5,6,7,8-tetrahydrofolate + glycine + H2O = (6S)-5,6,7,8-tetrahydrofolate + L-serine [RHEA:15481]
Member: formate--tetrahydrofolate ligase (EC 6.3.4.3). Genes: E0Z10_g110 (A0A4Z0YXT1)
  (6S)-5,6,7,8-tetrahydrofolate + formate + ATP = (6R)-10-formyltetrahydrofolate + ADP + phosphate [RHEA:20221]
Other members. Genes: E0Z10_g8587 (A0A4Z0Y8L6), E0Z10_g2228 (A0A4Z0Z2T4)
